Organism: Butyrivibrio proteoclasticus B316, genome GCF_000145035.1 (Clostridia); 1 of 33 orthologous groups of one pathway present.

- Rpl7Ae, Ribosomal protein L7Ae (RNA K-turn-binding protein) (COG1358): BPR_RS04960 (WP_081441739.1, 121 aa)
Not found in this genome: RPP1A (COG2058), RPL13 (COG4352), RPL14A (COG2163), RPL15A (COG1632), RPL18A (COG1727), RPL19A (COG2147), RPL20A (COG2157), RPL21A (COG2139), RPL24A (COG2075), RPL30E (COG1911), RPL31A (COG2097), Rpl32e (COG1717), RPL34A (COG2174), Rpl35A (COG2451), RPL43A (COG1997), RPL37A (COG2126), RPL39 (COG2167), RPL40A (COG1552), RPL42A (COG1631), RPS3A (COG1890), RPS4A (COG1471), RPS6A (COG2125), RPS8A (COG2007), RPS17A (COG1383), RPS19A (COG2238), RPS24A (COG2004), RPS25 (COG4901), RPS26B (COG4830), RPS27ae (COG1998), RPS27A (COG2051), RPS28A (COG2053), RPS30 (COG4919)

Pathway or system: Archaeal ribosomal proteins.
